Organism: Flavobacterium seoulense. Proteins placed by automatic annotation (unreviewed entries).

Sub-pathway: 1-deoxy-D-xylulose 5-phosphate from D-glyceraldehyde 3-phosphate and pyruvate
Step 1 of 1: 1-deoxy-D-xylulose-5-phosphate synthase (EC 2.2.1.7). Genes: dxs (FEM21_02550, A0A066WRR2)
  D-glyceraldehyde 3-phosphate + pyruvate + H(+) = 1-deoxy-D-xylulose 5-phosphate + CO2 [RHEA:12605]

Pathway: 1-deoxy-D-xylulose 5-phosphate biosynthesis (metabolic intermediate biosynthesis) in Flavobacterium seoulense.
